One subsystem of EMBL GEMs Paenibacillus stellifer DSM 14472, a genome-scale metabolic model of Paenibacillus stellifer DSM 14472: 12 reactions and 8 genes.
The model file names no subsystems; reactions are grouped by the subsystem or pathway that their identifiers have in BiGG, VMH, KEGG or MetaCyc, so a group may be only a fragment of its pathway.

- 2-Amino-4-hydroxy-6-(erythro-1,2,3-trihydroxypropyl)dihydropteridine triphosphate + 3 H2O => Dihydroneopterin + 2 H+ + 3 Phosphate in the cytosol. Alkaline phosphatase  Dihydroneopterin (EC 3.1.3.1), encoded by WP_038695905.1.
- 2 H+ + 5forthf c => 5,10-Methenyltetrahydrofolate + Ammonium in the cytosol. Formimidoyltransferase cyclodeaminase reversible (EC 4.3.1.4), no gene assigned.
- H2O + 5,10-Methenyltetrahydrofolate <=> 10-Formyltetrahydrofolate + H+ in the cytosol. Methenyltetrahydrofolate cyclohydrolase (EC 3.5.4.9), encoded by WP_038697281.1 or WP_038699433.1.
- 10-Formyltetrahydrofolate + H2O => Formate + H+ + 5,6,7,8-Tetrahydrofolate in the cytosol. Formyltetrahydrofolate deformylase (EC 3.5.1.10), encoded by WP_038694353.1.
- ATP + Formate + 5,6,7,8-Tetrahydrofolate => 10-Formyltetrahydrofolate + ADP + Phosphate in the cytosol. Formate-tetrahydrofolate ligase (EC 6.3.4.3), encoded by WP_038699433.1.
- L-Glutamate + 5forthf c <=> H+ + 5,6,7,8-Tetrahydrofolate + N-Formimidoyl-L-glutamate in the cytosol. Formimidoyltransferase cyclodeaminase (EC 4.3.1.4), no gene assigned.
- Glycine + Nicotinamide adenine dinucleotide + 5,6,7,8-Tetrahydrofolate => CO2 + 5,10-Methylenetetrahydrofolate + Nicotinamide adenine dinucleotide - reduced + Ammonium in the cytosol. Glycine Cleavage System (EC 2.1.2.10), encoded by WP_038699166.1.
- 5,10-Methylenetetrahydrofolate + Nicotinamide adenine dinucleotide phosphate <=> 5,10-Methenyltetrahydrofolate + Nicotinamide adenine dinucleotide phosphate - reduced in the cytosol. Methylenetetrahydrofolate dehydrogenase (NADP) (EC 1.5.1.5), encoded by WP_038697281.1.
- 2 H+ + 5,10-Methylenetetrahydrofolate + Nicotinamide adenine dinucleotide phosphate - reduced => 5-Methyltetrahydrofolate + Nicotinamide adenine dinucleotide phosphate in the cytosol. 5 10 methylenetetrahydrofolatereductase  NADPH (EC 1.5.1.20), encoded by WP_038695530.1.
- Glycolaldehyde + H2O + Nicotinamide adenine dinucleotide => Glycolate + 2 H+ + Nicotinamide adenine dinucleotide - reduced in the cytosol. Glycolaldehyde dehydrogenase (EC 1.2.1.21), no gene assigned.
- ATP + 2 Amino 4 hydroxy 6 hydroxymethyl 7 8 dihydropteridine => AMP + H+ + 2 Amino 4 hydroxy 6 hydroxymethyl 7 8 dihydropteridine diphosphate in the cytosol. 2-amino-4-hydroxy-6-hydroxymethyldihydropteridine diphosphokinase, encoded by WP_038692872.1.
- 4-Aminobenzoate + 2 Amino 4 hydroxy 6 hydroxymethyl 7 8 dihydropteridine diphosphate => Dihydropteroate + Diphosphate in the cytosol. Dihydropteroate synthase (EC 2.5.1.15), encoded by WP_038692870.1.

Genes: WP_038695905.1, WP_038692870.1, WP_038694353.1, WP_038699433.1, WP_038699166.1, WP_038692872.1, WP_038697281.1, WP_038695530.1

Subsystem: Folate Metabolism